A KEGG organism pathway
Organism: Oceanicaulis alexandrii (Prokaryotes > Bacteria > Alphaproteobacteria > Oceanicaulis)
Genes are placed on KEGG's reference pathway by orthology. The organism may not use every step.
Only part of this genome's gene assignments is listed here.

[Interactions and regulation (reference wiring, genes placed by orthology)]
* D-Mannose is linked to ABWI01_07535 [manXa] (relation type not given).
* ABWI01_07535 [manXa] is linked to D-Mannose 6-phosphate (relation type not given).
* Nitrogen is linked to ptsN (relation type not given).

[Genes]
* ABWI01_07535: PTS fructose transporter subunit IIA [K02793; EC 2.7.1.191]
* ptsN (ABWI01_09070): nitrogen PTS system EIIA component [K02806; EC 2.7.1.-]
* ptsP (ABWI01_11785): (GenBank) phosphoenolpyruvate--protein phosphotransferase [K08484; EC 2.7.3.9]

The pathway described above: Phosphotransferase system (PTS) - Oceanicaulis alexandrii
KEGG pathway oax02060
Class: Environmental Information Processing > Membrane transport
